One subsystem of AGORA2 Pantoea agglomerans MP2, a genome-scale metabolic model of Pantoea agglomerans MP2, version 2.01: 14 reactions and 18 genes.
Reactions are grouped by the subsystem they have in other AGORA2 strains.

- Formate + NAD+ -> CO2 + NADH in the cytoplasm. Formate Dehydrogenase (EC 1.2.1.2), encoded by Pantoea_agglomerans_MP2__.RAST.CDS.91 or Pantoea_agglomerans_MP2__.RAST.CDS.2210 or Pantoea_agglomerans_MP2__.RAST.CDS.373 or Pantoea_agglomerans_MP2__.RAST.CDS.4079 or Pantoea_agglomerans_MP2__.RAST.CDS.4077 or Pantoea_agglomerans_MP2__.RAST.CDS.4078 or Pantoea_agglomerans_MP2__.RAST.CDS.4081. Rhea 15988; KEGG R00519; MetaNetX MNXR99475.
- glycolaldehyde + H2O + NAD+ <-> glycolate + 2 H+ + NADH in the cytoplasm. Glycolaldehyde dehydrogenase (EC 1.2.1.21), encoded by Pantoea_agglomerans_MP2__.RAST.CDS.2117. MetaNetX MNXR2565.
- CoA + H+ + L-malate <-> Acetyl-CoA + glyoxylate + H2O in the cytoplasm. Glyoxylate synthase, reversible (EC 2.3.3.9), encoded by Pantoea_agglomerans_MP2__.RAST.CDS.4220. MetaNetX MNXR3388.
- glyoxylate + H2O + NAD+ -> 2 H+ + NADH + oxalate(2-) in the cytoplasm. Glyoxylate Oxidase, encoded by Pantoea_agglomerans_MP2__.RAST.CDS.1709 or Pantoea_agglomerans_MP2__.RAST.CDS.2646. MetaNetX MNXR100304.
- glyoxylate + H+ + NADH -> glycolate + NAD+ in the cytoplasm. Glycolate dehydrogenase (NAD) (EC 1.1.1.26), encoded by Pantoea_agglomerans_MP2__.RAST.CDS.258 and unknown gene. MetaNetX MNXR2759.
- glyoxylate + H+ + NADPH -> glycolate + NADP+ in the cytoplasm. Glycolate Dehydrogenase (NADP) (EC 1.1.1.79), encoded by Pantoea_agglomerans_MP2__.RAST.CDS.258 and unknown gene. Rhea 10995; KEGG R00465; MetaNetX MNXR100332.
- 3-hydroxypyruvate <-> 2-Hydroxy-3-oxopropanoate in the cytoplasm. hydroxypyruvate isomerase (EC 5.3.1.22), encoded by Pantoea_agglomerans_MP2__.RAST.CDS.20 or Pantoea_agglomerans_MP2__.RAST.CDS.2700. MetaNetX MNXR3014.
- 2-Hydroxy-3-oxopropanoate + H+ + NADH -> D-glycerate + NAD+ in the cytoplasm. tartronate semialdehyde reductase irreversible, encoded by Pantoea_agglomerans_MP2__.RAST.CDS.3236.
- H+ + L-tartrate <-> CO2 + D-glycerate in the cytoplasm. (R,R)-tartrate carboxy-lyase (D-glycerate-forming) (EC 4.1.1.73), encoded by Pantoea_agglomerans_MP2__.RAST.CDS.4334 and Pantoea_agglomerans_MP2__.RAST.CDS.4334. MetaNetX MNXR93735.
- 2-Hydroxy-3-oxopropanoate + H+ + NADPH <-> D-glycerate + NADP+ in the cytoplasm. tartronate semialdehyde reductase, NADP (EC 1.1.1.60), encoded by Pantoea_agglomerans_MP2__.RAST.CDS.3236. MetaNetX MNXR6034.
- H+ + (S)-lactaldehyde + NADH <-> (S)-propane-1,2-diol + NAD+ in the cytoplasm. lacaldehyde reductase (S-propane-1,2-diol forming) (EC 1.1.1.77), encoded by Pantoea_agglomerans_MP2__.RAST.CDS.264. Rhea 15936; KEGG R02258; MetaNetX MNXR95714.
- 2-phosphonatoglycolate(3-) + H2O -> glycolate + phosphate in the cytoplasm. Phosphoglycolate Phosphatase (EC 3.1.3.18), encoded by Pantoea_agglomerans_MP2__.RAST.CDS.3670. MetaNetX MNXR4193.
- NAD+ + L-tartrate <-> H+ + NADH + Oxaloglycolate in the cytoplasm. tartrate dehydrogenase (EC 1.1.1.93), encoded by Pantoea_agglomerans_MP2__.RAST.CDS.4334 and Pantoea_agglomerans_MP2__.RAST.CDS.4334. MetaNetX MNXR93883.
- NAD+ + meso-Tartrate <-> H+ + NADH + Oxaloglycolate in the cytoplasm. meso-Tartaric acid:NAD+ oxidoreductase (EC 1.1.1.93), encoded by Pantoea_agglomerans_MP2__.RAST.CDS.4334 and Pantoea_agglomerans_MP2__.RAST.CDS.4334. MetaNetX MNXR7120.

Subsystem: Glyoxylate and dicarboxylate metabolism